# Ralstonia sp. CP

Carbohydrate-active enzymes of this genome, by CAZy family (locus or protein name [GenBank protein]).
Taxonomy ID: 3231757
Lineage: cellular organisms; Bacteria; Pseudomonadati; Pseudomonadota; Betaproteobacteria; Burkholderiales; Burkholderiaceae; Ralstonia; unclassified Ralstonia
Glycoside Hydrolases (GH) in 37 proteins; GlycosylTransferases (GT) in 47 proteins; Polysaccharide Lyases (PL) in 1 proteins; Carbohydrate Esterases (CE) in 6 proteins; Carbohydrate-Binding Modules (CBM) in 10 proteins

GH3 (1): ABZP20_05295 (NagZ) [XCX18827.1]
GH13 (2): ABZP20_20395 (TreY) [XCX20729.1]; ABZP20_20370 (TreS) [XCX20725.1]
GH15 (1): ABZP20_07360 [XCX19202.1]
GH23 (5): ABZP20_17145 [XCX17756.1]; ABZP20_03910 [XCX18573.1]; ABZP20_04785 [XCX18732.1]; ABZP20_10480 [XCX16518.1]; ABZP20_13935 [XCX17171.1]
GH23+CBM50 (1): ABZP20_08880 [XCX16213.1]
GH24 (2): ABZP20_10410 [XCX16504.1]; ABZP20_08905 [XCX16218.1]
GH31 (1): ABZP20_05385 [XCX18841.1]
GH33 (1): ABZP20_02945 [XCX18399.1]
GH73 (1): ABZP20_22415 (FlgJ) [XCX19883.1]
GH77 (1): ABZP20_20390 (MalQ) [XCX20837.1]
GH102 (1): ABZP20_14255 [XCX17223.1]
GH103 (1): ABZP20_04570 (MltB) [XCX18695.1]
GH135 (1): ABZP20_20565 [XCX20762.1]
GH166+CE21 (2): ABZP20_15600 [XCX17467.1]; ABZP20_11320 [XCX19527.1]
GH171 (1): ABZP20_17840 [XCX20254.1]
GH186 (3): ABZP20_15220 [XCX17396.1]; ABZP20_20240 [XCX20699.1]; ABZP20_14425 [XCX17254.1]
GH191 (1): ABZP20_11170 [XCX16646.1]
GHnc (5): ABZP20_24900 [XCX21135.1]; ABZP20_14350 [XCX17240.1]; ABZP20_03600 [XCX18525.1]; ABZP20_24890 [XCX21151.1]; ABZP20_07690 (MltG) [XCX19263.1]
GHnc+GH13 (1): ABZP20_20365 [XCX20724.1]
GT2 (15): ABZP20_06635 [XCX19067.1]; ABZP20_10925 [XCX16605.1]; ABZP20_22505 [XCX19900.1]; ABZP20_03270 [XCX18462.1]; ABZP20_03275 [XCX18463.1]; ABZP20_03130 [XCX19458.1]; ABZP20_21610 [XCX19732.1]; ABZP20_03290 [XCX18466.1]; ABZP20_01680 [XCX18166.1]; ABZP20_21990 (PgaC) [XCX19802.1]; ABZP20_22525 [XCX19904.1]; ABZP20_14430 (MdoH) [XCX17255.1]; ABZP20_22575 [XCX19914.1]; ABZP20_21590 [XCX19728.1]; ABZP20_10920 [XCX16604.1]
GT4 (10): ABZP20_11285 (PelF) [XCX16669.1]; ABZP20_21635 [XCX19737.1]; ABZP20_06475 [XCX19491.1]; ABZP20_21180 [XCX19651.1]; ABZP20_21195 [XCX19654.1]; ABZP20_10935 [XCX16606.1]; ABZP20_06435 [XCX19029.1]; ABZP20_06445 [XCX19031.1]; ABZP20_21600 [XCX19730.1]; ABZP20_10140 [XCX19515.1]
GT4+GT4+GT4 (1): ABZP20_06460 [XCX19034.1]
GT5 (1): ABZP20_20360 (GlgA) [XCX20723.1]
GT9 (4): ABZP20_21605 [XCX19731.1]; ABZP20_21620 (WaaF) [XCX19734.1]; ABZP20_03340 (WaaC) [XCX18476.1]; ABZP20_02570 (WaaF) [XCX18328.1]
GT19 (1): ABZP20_07110 (LpxB) (fragment) [XCX19496.1]
GT20 (1): ABZP20_18920 (OtsA) [XCX20457.1]
GT25 (1): ABZP20_10915 [XCX16603.1]
GT28 (1): ABZP20_14085 (MurG) [XCX17196.1]
GT30 (1): ABZP20_03345 (WaaA) [XCX18477.1]
GT51 (2): ABZP20_13735 (MtgA) [XCX17131.1]; ABZP20_14760 [XCX17315.1]
GT83 (2): ABZP20_19125 [XCX20496.1]; ABZP20_06650 [XCX19492.1]
GT104 (1): ABZP20_05305 (EarP) [XCX18828.1]
GT107+GT107 (1): ABZP20_06480 [XCX19037.1]
GT119 (2): ABZP20_14090 (FtsW) [XCX17197.1]; ABZP20_17270 (RodA) [XCX19576.1]
GT121 (1): ABZP20_10930 (fragment) [XCX19521.1]
GT132 (1): ABZP20_03280 [XCX18464.1]
GTnc (1): ABZP20_22855 [XCX19967.1]
PL5 (1): ABZP20_16395 [XCX19569.1]
CE4 (1): ABZP20_10265 (PuuE) [XCX16481.1]
CE4+GH153 (1): ABZP20_21985 (PgaB) [XCX20852.1]
CE11 (2): ABZP20_06395 [XCX19490.1]; ABZP20_14050 (LpxC) [XCX17190.1]
CBM32 (1): ABZP20_21895 [XCX19784.1]
CBM48+GH13 (3): ABZP20_20375 (GlgB) [XCX20726.1]; ABZP20_20385 (TreZ) [XCX20728.1]; ABZP20_20380 (GlgX) [XCX20727.1]
CBM50 (4): ABZP20_05345 [XCX18833.1]; ABZP20_10305 (LysM) [XCX16488.1]; ABZP20_05930 [XCX18939.1]; ABZP20_17240 [XCX19575.1]
CBMnc (1): ABZP20_24355 [XCX21036.1]